Fastk
Organism: Rattus norvegicus (translated from human by orthology)
Identifier: A0A8I6A5X4

Regulation collected from pathway and interaction resources:
- Binding partners, no direction known: Crk [DOMINO, SPIKE; PMID 17474147]